Protein biosynthesis > organelle machinery > translation termination > peptide chain release factor (PrfB)
Utricularia gibba, MapMan bin assignment (PLAZA 5.0)

Identifier: 17.7.5.2
Parent bin: Protein biosynthesis > organelle machinery > translation termination

Genes assigned to this bin (2):
- unitig_52.g17236
- unitig_52.g17413
